A KEGG organism pathway
Organism: Bradyrhizobium arachidis (Prokaryotes > Bacteria > Alphaproteobacteria > Bradyrhizobium)
Genes are placed on KEGG's reference pathway by orthology. The organism may not use every step.

## Reactions
(3S,6R)-6-Isopropenyl-3-methyl-2-oxo-oxepanone => (5R)-6-Hydroxy-5-isopropenyl-2-methylhexanoate. (3S,6R)-6-Isopropenyl-3-methyl-2-oxo-oxepanone + H2O <=> (5R)-6-Hydroxy-5-isopropenyl-2-methylhexanoate (R06391, EC 3.1.1.83). Catalysed by epsilon-lactone hydrolase: WN72_01425, WN72_27940.
(4R,7R)-4-Isopropenyl-7-methyl-2-oxo-oxepanone => (3R)-6-Hydroxy-3-isopropenyl-heptanoate. (4R,7R)-4-Isopropenyl-7-methyl-2-oxo-oxepanone + H2O <=> (3R)-6-Hydroxy-3-isopropenyl-heptanoate (R06390, EC 3.1.1.83). Catalysed by epsilon-lactone hydrolase: WN72_01425, WN72_27940.
Perillyl aldehyde => Perillic acid. Perillyl aldehyde + H2O + NAD+ <=> Perillic acid + NADH + H+ (R06366, EC 1.2.1.3). Catalysed by aldehyde dehydrogenase (NAD+): WN72_15485, WN72_20265, WN72_43215.
(3S,6S)-6-Isopropenyl-3-methyl-2-oxo-oxepanone => (5S)-6-Hydroxy-5-isopropenyl-2-methylhexanoate. (3S,6S)-6-Isopropenyl-3-methyl-2-oxo-oxepanone + H2O <=> (5S)-6-Hydroxy-5-isopropenyl-2-methylhexanoate (R06393, EC 3.1.1.83). Catalysed by epsilon-lactone hydrolase: WN72_01425, WN72_27940.
(4S,7R)-4-Isopropenyl-7-methyl-2-oxo-oxepanone => (3S)-6-Hydroxy-3-isopropenyl-heptanoate. (4S,7R)-4-Isopropenyl-7-methyl-2-oxo-oxepanone + H2O <=> (3S)-6-Hydroxy-3-isopropenyl-heptanoate (R06392, EC 3.1.1.83). Catalysed by epsilon-lactone hydrolase: WN72_01425, WN72_27940.
(R)-Limonene => Limonene-1,2-epoxide. (R)-Limonene + NADH + Oxygen + H+ <=> Limonene-1,2-epoxide + NAD+ + H2O (R06398, EC 1.14.13.107). Catalysed by limonene 1,2-monooxygenase: WN72_47140.
(S)-Limonene => (4S)-Limonene-1,2-epoxide. (S)-Limonene + NADH + H+ + Oxygen <=> (4S)-Limonene-1,2-epoxide + NAD+ + H2O (R09385, EC 1.14.13.107). Catalysed by limonene 1,2-monooxygenase: WN72_47140.
(S)-Limonene => (4S)-Limonene-1,2-epoxide. (S)-Limonene + NADPH + Oxygen + H+ <=> (4S)-Limonene-1,2-epoxide + NADP+ + H2O (R09389, EC 1.14.13.107). Catalysed by limonene 1,2-monooxygenase: WN72_47140.
(R)-Limonene => Limonene-1,2-epoxide. (R)-Limonene + NADPH + Oxygen + H+ <=> Limonene-1,2-epoxide + NADP+ + H2O (R09393, EC 1.14.13.107). Catalysed by limonene 1,2-monooxygenase: WN72_47140.

This pathway is Limonene and pinene degradation - Bradyrhizobium arachidis.
KEGG pathway barh00903
Class: Metabolism > Metabolism of terpenoids and polyketides
